Pathway: Flagellar assembly - Thermobifida halotolerans
KEGG pathway thao02040
Organism: Thermobifida halotolerans (Prokaryotes > Bacteria > Actinomycetota > Thermobifida)
Projected from a reference pathway through KEGG orthologs, so not all of it need apply to this organism.
Class: Cellular Processes > Cell motility

Genes
NI17_012345: hypothetical protein [K02401]
rpoD (NI17_001475): RNA polymerase sigma factor RpoD [K03086]
NI17_004775: RNA polymerase sigma factor [K03086]
NI17_013225: RNA polymerase sigma factor [K03086]
